Pantothenate and CoA biosynthesis - Hymenobacter tibetensis
KEGG pathway htb00770
Organism: Hymenobacter tibetensis (Prokaryotes > Bacteria > Bacteroidota > Hymenobacter)
The steps and any description are KEGG's general ones. This genome's genes are matched to them by orthology.
Class: Metabolism > Metabolism of cofactors and vitamins

Pantothenate biosynthesis, valine/L-aspartate => pantothenate (module M00119, complete in this genome)
(1) L-Valine <=> 3-Methyl-2-oxobutanoic acid. L-Valine + 2-Oxoglutarate <=> 3-Methyl-2-oxobutanoic acid + L-Glutamate (R01214, EC 2.6.1.42). Catalysed by branched-chain amino acid aminotransferase: MTX78_05650, MTX78_11705, MTX78_17440.
(2) 3-Methyl-2-oxobutanoic acid => 2-Dehydropantoate. 5,10-Methylenetetrahydrofolate + 3-Methyl-2-oxobutanoic acid + H2O <=> Tetrahydrofolate + 2-Dehydropantoate (R01226, EC 2.1.2.11). Catalysed by 3-methyl-2-oxobutanoate hydroxymethyltransferase: panB (MTX78_17840).
(3) 2-Dehydropantoate <=> (R)-Pantoate. (R)-Pantoate + NADP+ <=> 2-Dehydropantoate + NADPH + H+ (R02472, EC 1.1.1.169). Catalysed by 2-dehydropantoate 2-reductase: MTX78_15780.
(4) New starting compound: L-Aspartate => beta-Alanine. L-Aspartate <=> beta-Alanine + CO2 (R00489, EC 4.1.1.11). Catalysed by aspartate 1-decarboxylase: MTX78_00150.
(5) (R)-Pantoate + beta-Alanine => Pantothenate. ATP + (R)-Pantoate + beta-Alanine <=> AMP + Diphosphate + Pantothenate (R02473, EC 6.3.2.1). Catalysed by pantoate--beta-alanine ligase: panC (MTX78_00145).

Coenzyme A biosynthesis, pantothenate => CoA (module M00120, complete in this genome)
(1) Pantothenate => D-4'-Phosphopantothenate. ATP + Pantothenate <=> ADP + D-4'-Phosphopantothenate (R03018, EC 2.7.1.33). Catalysed by type III pantothenate kinase: MTX78_00040.
(2) D-4'-Phosphopantothenate => (R)-4'-Phosphopantothenoyl-L-cysteine. CTP + D-4'-Phosphopantothenate + L-Cysteine <=> CMP + Diphosphate + (R)-4'-Phosphopantothenoyl-L-cysteine (R04231, EC 6.3.2.5). Catalysed by phosphopantothenoylcysteine decarboxylase / phosphopantothenate---cysteine ligase: MTX78_05500.
(3) (R)-4'-Phosphopantothenoyl-L-cysteine => Pantetheine 4'-phosphate. (R)-4'-Phosphopantothenoyl-L-cysteine <=> Pantetheine 4'-phosphate + CO2 (R03269, EC 4.1.1.36). Catalysed by phosphopantothenoylcysteine decarboxylase / phosphopantothenate---cysteine ligase: MTX78_05500.
(4) Pantetheine 4'-phosphate <=> Dephospho-CoA. ATP + Pantetheine 4'-phosphate <=> Diphosphate + Dephospho-CoA (R03035, EC 2.7.7.3). Catalysed by pantetheine-phosphate adenylyltransferase: coaD (MTX78_15650).
(5) Dephospho-CoA => CoA. ATP + Dephospho-CoA <=> ADP + CoA (R00130, EC 2.7.1.24). Catalysed by dephospho-CoA kinase: coaE (MTX78_21850).

Further reactions
* 3-Aminopropanal => beta-Alanine. 3-Aminopropanal + NAD+ + H2O <=> beta-Alanine + NADH + H+ (R00904, EC 1.2.1.3). Catalysed by aldehyde dehydrogenase (NAD+): MTX78_21175.
* CoA + Apo-[acyl-carrier protein] => Acyl-carrier protein + Adenosine 3',5'-bisphosphate. CoA + Apo-[acyl-carrier protein] <=> Adenosine 3',5'-bisphosphate + Acyl-carrier protein (R01625, EC 2.7.8.-). Catalysed by 4'-phosphopantetheinyl transferase: MTX78_07740, MTX78_17790.
* Acyl-carrier protein => Pantetheine 4'-phosphate + Apo-[acyl-carrier protein]. Acyl-carrier protein + H2O <=> Pantetheine 4'-phosphate + Apo-[acyl-carrier protein] (R01623, EC 3.1.4.14). Catalysed by acyl carrier protein phosphodiesterase: MTX78_11965.
* Pyruvate => (S)-2-Acetolactate. (S)-2-Acetolactate + CO2 <=> 2 Pyruvate (R00226, EC 2.2.1.6). Catalysed by acetolactate synthase I/II/III large subunit: ilvB (MTX78_05660); acetolactate synthase I/III small subunit: ilvN (MTX78_05665).
* (S)-2-Acetolactate => (R)-2,3-Dihydroxy-3-methylbutanoate. (R)-2,3-Dihydroxy-3-methylbutanoate + NADP+ <=> (S)-2-Acetolactate + NADPH + H+ (R04439, EC 1.1.1.86). Catalysed by ketol-acid reductoisomerase: ilvC (MTX78_05670).
* (R)-2,3-Dihydroxy-3-methylbutanoate => 3-Methyl-2-oxobutanoic acid. (R)-2,3-Dihydroxy-3-methylbutanoate <=> 3-Methyl-2-oxobutanoic acid + H2O (R04441, EC 4.2.1.9). Catalysed by dihydroxy-acid dehydratase: ilvD (MTX78_05655).
* Pantetheine => Pantetheine 4'-phosphate. ATP + Pantetheine <=> ADP + Pantetheine 4'-phosphate (R02971, EC 2.7.1.33). Catalysed by type III pantothenate kinase: MTX78_00040.
* N-((R)-Pantothenoyl)-L-cysteine => (R)-4'-Phosphopantothenoyl-L-cysteine. ATP + N-((R)-Pantothenoyl)-L-cysteine <=> ADP + (R)-4'-Phosphopantothenoyl-L-cysteine (R04391, EC 2.7.1.33). Catalysed by type III pantothenate kinase: MTX78_00040.

Modules complete in this genome
* Valine/isoleucine biosynthesis, pyruvate => valine / 2-oxobutanoate => isoleucine (M00019)
* Pantothenate biosynthesis, valine/L-aspartate => pantothenate (M00119)
* Coenzyme A biosynthesis, pantothenate => CoA (M00120)
